A KEGG organism pathway
Organism: Psychroserpens ponticola (Prokaryotes > Bacteria > Bacteroidota > Psychroserpens)
The steps and any description are KEGG's general ones. This genome's genes are matched to them by orthology.

[Reactions]
* D-Glucose 1-phosphate => dTDP-glucose. dTTP + D-Glucose 1-phosphate <=> Diphosphate + dTDP-glucose (R02328, EC 2.7.7.24). Catalysed by glucose-1-phosphate thymidylyltransferase: rfbA (MUN68_013845), MUN68_016300.
* dTDP-glucose => dTDP-4-oxo-6-deoxy-D-glucose. dTDP-glucose <=> dTDP-4-oxo-6-deoxy-D-glucose + H2O (R06513, EC 4.2.1.46). Catalysed by dTDP-glucose 4,6-dehydratase: rfbB (MUN68_013850), MUN68_016430.

Name of this pathway: Acarbose and validamycin biosynthesis - Psychroserpens ponticola
KEGG pathway ppon00525
Class: Metabolism > Biosynthesis of other secondary metabolites
